Protein modification > targeting peptide maturation > plastid
Beta vulgaris, MapMan bin assignment (PLAZA 5.0)

Identifier: 18.11.3
Parent bin: Protein modification > targeting peptide maturation
Child terms with annotated genes: Protein modification > targeting peptide maturation > plastid > plastidial protease (EGY) (2); Protein modification > targeting peptide maturation > plastid > plastidial inner envelope protease (AraSP) (1); Protein modification > targeting peptide maturation > plastid > carboxy-terminal processing peptidase (CtpA) (3); Protein modification > targeting peptide maturation > plastid > plastidic signal peptidase (PLSP/TPP) (2); Protein modification > targeting peptide maturation > plastid > stromal processing peptidase (SPP) (1)

Protein modification > targeting peptide maturation > plastid > plastidial protease (EGY) (2):
EL10Ac2g04855, EL10Ac5g11724

Protein modification > targeting peptide maturation > plastid > plastidial inner envelope protease (AraSP) (1):
EL10Ac4g10369

Protein modification > targeting peptide maturation > plastid > carboxy-terminal processing peptidase (CtpA) (3):
EL10Ac3g06717, EL10Ac3g07007, EL10Ac8g19783

Protein modification > targeting peptide maturation > plastid > plastidic signal peptidase (PLSP/TPP) (2):
EL10Ac1g01830, EL10Ac8g18460

Protein modification > targeting peptide maturation > plastid > stromal processing peptidase (SPP) (1):
EL10As5g23474
